IMP biosynthesis via de novo pathway in Kroppenstedtia pulmonis

Class: Purine metabolism. Proteins placed by automatic annotation (unreviewed entries).

Sub-pathway: IMP from 5-formamido-1-(5-phospho-D-ribosyl)imidazole-4-carboxamide
Step 1 of 1: IMP cyclohydrolase (EC 3.5.4.10); phosphoribosylaminoimidazolecarboxamide formyltransferase (EC 2.1.2.3). Genes: purH (GXN76_02625, A0A7D4BEE0)
  IMP + H2O = 5-formamido-1-(5-phospho-D-ribosyl)imidazole-4-carboxamide [RHEA:18445]
  (6R)-10-formyltetrahydrofolate + 5-amino-1-(5-phospho-beta-D-ribosyl)imidazole-4-carboxamide = 5-formamido-1-(5-phospho-D-ribosyl)imidazole-4-carboxamide + (6S)-5,6,7,8-tetrahydrofolate [RHEA:22192]

Sub-pathway: N(1)-(5-phospho-D-ribosyl)glycinamide from 5-phospho-alpha-D-ribose 1-diphosphate
Step 1 of 2: amidophosphoribosyltransferase (EC 2.4.2.14). Genes: purF (GXN76_02610, A0A7D3XL47)
  5-phospho-beta-D-ribosylamine + L-glutamate + diphosphate = 5-phospho-alpha-D-ribose 1-diphosphate + L-glutamine + H2O [RHEA:14905]
Step 2 of 2: phosphoribosylamine--glycine ligase (EC 6.3.4.13). Genes: purD (GXN76_02635, A0A7D4CDL6)
  5-phospho-beta-D-ribosylamine + glycine + ATP = N(1)-(5-phospho-beta-D-ribosyl)glycinamide + ADP + phosphate + H(+) [RHEA:17453]

Sub-pathway: N(2)-formyl-N(1)-(5-phospho-D-ribosyl)glycinamide from N(1)-(5-phospho-D-ribosyl)glycinamide (10-formyl THF route)
Step 1 of 1: phosphoribosylglycinamide formyltransferase 1 (EC 2.1.2.2). Genes: purN (GXN76_02620, A0A7D4BNT9)
  N(1)-(5-phospho-beta-D-ribosyl)glycinamide + (6R)-10-formyltetrahydrofolate = N(2)-formyl-N(1)-(5-phospho-beta-D-ribosyl)glycinamide + (6S)-5,6,7,8-tetrahydrofolate + H(+) [RHEA:15053]

Sub-pathway: 5-amino-1-(5-phospho-D-ribosyl)imidazole from N(2)-formyl-N(1)-(5-phospho-D-ribosyl)glycinamide
Step 1 of 2: phosphoribosylformylglycinamidine synthase (EC 6.3.5.3). Genes: purS (GXN76_02595, A0A7D3XP05), purL (GXN76_02605, A0A7D3YC01)
  N(2)-formyl-N(1)-(5-phospho-beta-D-ribosyl)glycinamide + L-glutamine + ATP + H2O = 2-formamido-N(1)-(5-O-phospho-beta-D-ribosyl)acetamidine + L-glutamate + ADP + phosphate + H(+) [RHEA:17129]
Step 1 of 2: phosphoribosylformylglycinamidine synthase (EC 6.3.5.3); glutaminase (EC 3.5.1.2). Genes: purQ (GXN76_02600, A0A7D3XQI8)
  N(2)-formyl-N(1)-(5-phospho-beta-D-ribosyl)glycinamide + L-glutamine + ATP + H2O = 2-formamido-N(1)-(5-O-phospho-beta-D-ribosyl)acetamidine + L-glutamate + ADP + phosphate + H(+) [RHEA:17129]
  L-glutamine + H2O = L-glutamate + NH4(+) [RHEA:15889]
Step 2 of 2: phosphoribosylformylglycinamidine cyclo-ligase (EC 6.3.3.1). Genes: purM (GXN76_02615, A0A7D4BI96)
  2-formamido-N(1)-(5-O-phospho-beta-D-ribosyl)acetamidine + ATP = 5-amino-1-(5-phospho-beta-D-ribosyl)imidazole + ADP + phosphate + H(+) [RHEA:23032]

Sub-pathway: 5-amino-1-(5-phospho-D-ribosyl)imidazole-4-carboxylate from 5-amino-1-(5-phospho-D-ribosyl)imidazole (N5-CAIR route)
Step 1 of 2: 5-(carboxyamino)imidazole ribonucleotide synthase (EC 6.3.4.18). Genes: purK (GXN76_02580, A0A7D3Y288)
  5-amino-1-(5-phospho-beta-D-ribosyl)imidazole + hydrogencarbonate + ATP = 5-carboxyamino-1-(5-phospho-D-ribosyl)imidazole + ADP + phosphate + 2 H(+) [RHEA:19317]
Step 2 of 2: 5-(carboxyamino)imidazole ribonucleotide mutase (EC 5.4.99.18). Genes: purE (GXN76_02575, A0A7D3XHA3)
  5-carboxyamino-1-(5-phospho-D-ribosyl)imidazole + H(+) = 5-amino-1-(5-phospho-D-ribosyl)imidazole-4-carboxylate [RHEA:13193]

Sub-pathway: 5-amino-1-(5-phospho-D-ribosyl)imidazole-4-carboxamide from 5-amino-1-(5-phospho-D-ribosyl)imidazole-4-carboxylate
Step 1 of 2: phosphoribosylaminoimidazolesuccinocarboxamide synthase (EC 6.3.2.6). Genes: purC (GXN76_02590, A0A7D4B1C5)
  5-amino-1-(5-phospho-D-ribosyl)imidazole-4-carboxylate + L-aspartate + ATP = (2S)-2-[5-amino-1-(5-phospho-beta-D-ribosyl)imidazole-4-carboxamido]succinate + ADP + phosphate + 2 H(+) [RHEA:22628]
Step 2 of 2: adenylosuccinate lyase (EC 4.3.2.2). Genes: purB (GXN76_02585, A0A7D3Y387)
  (2S)-2-[5-amino-1-(5-phospho-beta-D-ribosyl)imidazole-4-carboxamido]succinate = 5-amino-1-(5-phospho-beta-D-ribosyl)imidazole-4-carboxamide + fumarate [RHEA:23920]
  N(6)-(1,2-dicarboxyethyl)-AMP = fumarate + AMP [RHEA:16853]
